Organism: Lolium perenne

Inferred computationally, by protein orthology, from the curated rice pathway; names of forms and residue numbers follow that pathway's proteins.

Steps (the source gives no order):

Reaction 1: trans-zeatin+UDP-D-glucose->trans-zeatin-7-N-glucoside+UDP
Equation: trans-zeatin + UDP-Glc => trans-zeatin-7-N-glucoside + UDP
Compartment: cytosol
Where:
  UDP-Glc = UDP-alpha-D-glucose(2-)

Reaction 2: dihydrozeatin+UDP-D-glucose->dihydrozeatin-7-N-dihydrozeatin+UDP
Equation: dihydrozeatin + UDP-Glc => dihydrozeatin-7-N-dihydrozeatin + UDP
Compartment: cytosol

Reaction 3: isopentenyladenine+UDP-D-glucose->isopentenyladenine-7-N-glucoside+UDP
Equation: isopentenyladenine + UDP-Glc => isopentenyladenine-7-N-glucoside + UDP
Compartment: cytosol
Where:
  isopentenyladenine = N(6)-dimethylallyladenine

Reaction 4: benzyladenine+UDP-D-glucose->benzyladenine-7-N-glucoside+UDP
Equation: benzyladenine + UDP-Glc => benzyladenine-7-N-glucoside + UDP
Compartment: cytosol
Where:
  benzyladenine = N-benzyladenine

Reaction 5: kinetin+UDP-D-glucose->kinetin-7-N-glucoside+UDP
Equation: kinetin + UDP-Glc => kinetin-7-N-glucoside + UDP
Compartment: cytosol

Reaction 6: cis-zeatin+UDP-D-glucose->cis-zeatin-7-N-glucoside+UDP
Equation: cis-zeatin + UDP-Glc => cis-zeatin-7-N-glucoside + UDP
Compartment: cytosol
Enzyme or catalyst: UDP glucosyltransferase, hexosyltransferase activity (EC 2.4.1)
Where:
  UDP glucosyltransferase = any of LOC127292206, Homologues of UDP-glucoronosyl and UDP-glucosyl transferase domain containing protein (LOC_OS07G13770.1), LOC127341703
  Homologues of UDP-glucoronosyl and UDP-glucosyl transferase domain containing protein (LOC_OS07G13770.1) = any of LOC127318625, LOC127296676

Reaction 7: trans-zeatin-O-glucoside+UDP-D-glucose->trans-zeatin-O-glucoside-7-N-glucoside+UDP
Equation: trans-zeatin-O-glucoside + UDP-Glc => trans-zeatin-O-glucoside-7-N-glucoside + UDP
Compartment: cytosol

Members (4): LOC127292206, LOC127296676, LOC127318625, LOC127341703

These steps make up the pathway: Cytokinins 7-N-glucoside biosynthesis
Plant Reactome R-LPR-1119292; GO: cytokinin biosynthetic process (GO:0009691)

Part of: Hormone signaling, transport, and metabolism